Biosynthesis of various plant secondary metabolites - Polyangium aurulentum
KEGG pathway pauu00999
Organism: Polyangium aurulentum (Prokaryotes > Bacteria > Myxococcota > Polyangium)
Derived from the reference map by orthology, which does not show that the pathway is active here.
Class: Metabolism > Biosynthesis of other secondary metabolites

Reactions
  L-Methionine => S-Adenosyl-L-methionine. Orthophosphate + Diphosphate + S-Adenosyl-L-methionine <=> ATP + L-Methionine + H2O (R00177, EC 2.5.1.6). Catalysed by S-adenosylmethionine synthetase: metK (E8A73_018645).
  cis-beta-D-Glucosyl-2-hydroxycinnamate => cis-2-Hydroxycinnamate. cis-beta-D-Glucosyl-2-hydroxycinnamate + H2O <=> cis-2-Hydroxycinnamate + D-Glucose (R04998, EC 3.2.1.21). Catalysed by beta-glucosidase: E8A73_025150; beta-glucosidase: E8A73_047780.
  3-Dehydroshikimate => 3,5-Dehydroshikimate. 3-Dehydroshikimate + NADP+ <=> 3,5-Dehydroshikimate + NADPH + H+ (R12885, EC 1.1.1.25). Catalysed by shikimate dehydrogenase: E8A73_005985.
